Redox homeostasis > thiol-based redox regulation > thioredoxin activities
Trifolium pratense, MapMan bin assignment (PLAZA 5.0)

Identifier: 10.4.3
Parent bin: Redox homeostasis > thiol-based redox regulation
Child terms with annotated genes: Redox homeostasis > thiol-based redox regulation > thioredoxin activities > F-type thioredoxin (1); Redox homeostasis > thiol-based redox regulation > thioredoxin activities > plastidial thioredoxin (CDSP32) (1); Redox homeostasis > thiol-based redox regulation > thioredoxin activities > H-type thioredoxin (15); Redox homeostasis > thiol-based redox regulation > thioredoxin activities > O-type thioredoxin (1); Redox homeostasis > thiol-based redox regulation > thioredoxin activities > X-type thioredoxin (1); Redox homeostasis > thiol-based redox regulation > thioredoxin activities > atypical thioredoxin (ACHT) (2); Redox homeostasis > thiol-based redox regulation > thioredoxin activities > Y-type thioredoxin (1); Redox homeostasis > thiol-based redox regulation > thioredoxin activities > Z-type thioredoxin (1); Redox homeostasis > thiol-based redox regulation > thioredoxin activities > nucleoredoxin (7); Redox homeostasis > thiol-based redox regulation > thioredoxin activities > plastidial thioredoxin (WCRKC) (2)

Redox homeostasis > thiol-based redox regulation > thioredoxin activities > F-type thioredoxin (1):
TPR.G23770

Redox homeostasis > thiol-based redox regulation > thioredoxin activities > plastidial thioredoxin (CDSP32) (1):
TPR.G26414

Redox homeostasis > thiol-based redox regulation > thioredoxin activities > H-type thioredoxin (15):
TPR.G1061 TPR.G12337 TPR.G1443 TPR.G2391 TPR.G24328 TPR.G25899 TPR.G26702 TPR.G26733 TPR.G26745 TPR.G28619 TPR.G30479 TPR.G31242 TPR.G32664 TPR.G4342 TPR.G661

Redox homeostasis > thiol-based redox regulation > thioredoxin activities > O-type thioredoxin (1):
TPR.G31242

Redox homeostasis > thiol-based redox regulation > thioredoxin activities > X-type thioredoxin (1):
- TPR.G4141

Redox homeostasis > thiol-based redox regulation > thioredoxin activities > atypical thioredoxin (ACHT) (2):
TPR.G35501 TPR.G5925

Redox homeostasis > thiol-based redox regulation > thioredoxin activities > Y-type thioredoxin (1):
- TPR.G17024

Redox homeostasis > thiol-based redox regulation > thioredoxin activities > Z-type thioredoxin (1):
- TPR.G1448

Redox homeostasis > thiol-based redox regulation > thioredoxin activities > nucleoredoxin (7):
- TPR.G24629
- TPR.G6178
- TPR.G24630
- TPR.G36386
- TPR.G39784
- TPR.G38206
- TPR.G40664

Redox homeostasis > thiol-based redox regulation > thioredoxin activities > plastidial thioredoxin (WCRKC) (2):
- TPR.G35788
- TPR.G10648
